Proteasome - Micromonospora sagamiensis
KEGG pathway msag03050
Organism: Micromonospora sagamiensis (Prokaryotes > Bacteria > Actinomycetota > Micromonospora)
Derived from the reference map by orthology, which does not show that the pathway is active here.
Class: Genetic Information Processing > Folding, sorting and degradation

The proteasome is a protein-destroying apparatus involved in many essential cellular functions, such as regulation of cell cycle, cell differentiation, signal transduction pathways, antigen processing for appropriate immune responses, stress signaling, inflammatory responses, and apoptosis. It is capable of degrading a variety of cellular proteins in a rapid and timely fashion and most substrate proteins are modified by ubiquitin before their degradation by the proteasome. The proteasome is a large protein complex consisting of a proteolytic core called the 20S particle and ancillary factors that regulate its activity in various ways. The most common form is the 26S proteasome containing one 20S core particle and two 19S regulatory particles that enable the proteasome to degrade ubiquitinated proteins by an ATP-dependent mechanism. Another form is the immunoproteasome containing two 11S regulatory particles, PA28 alpha and PA28 beta, which are induced by interferon gamma under the conditions of intensified immune response. Other regulatory particles include PA28 gamma and PA200. Although PA28 gamma also belongs to a family of activators of the 20S proteasome, it is localized within the nucleus and forms a homoheptamer. PA28 gamma has been implicated in the regulation of cell cycle progression and apoptosis. PA200 has been identified as a large nuclear protein that stimulates proteasomal hydrolysis of peptides.

Genes
- arc (GCM10017556_49250): proteasome-associated ATPase [K13527]
- psmA (GCM10017556_49300): proteasome subunit alpha [K03432; EC 3.4.25.1]
- prcB (GCM10017556_49290): proteasome subunit beta [K03433; EC 3.4.25.1]
